Organism: Neiella litorisoli. Proteins placed by automatic annotation (unreviewed entries).

Sub-pathway: GDP-alpha-D-mannose from alpha-D-mannose 1-phosphate (GTP route)
Step 1 of 1: mannose-1-phosphate guanylyltransferase (EC 2.7.7.13). Genes: IC617_18590 (A0A8J6QMW8)
  alpha-D-mannose 1-phosphate + GTP + H(+) = GDP-alpha-D-mannose + diphosphate [RHEA:15229]

Pathway: GDP-alpha-D-mannose biosynthesis (nucleotide-sugar biosynthesis) in Neiella litorisoli.
